One subsystem of Paraburkholderia_fungorum_MAG_02_testmultiplegenomes (TheMEMOLab/SalmonMicrobialGenomeAtlas_SMGA), a genome-scale metabolic model of Paraburkholderia fungorum: 3 reactions and 4 genes.

reaction | equation | compartment | EC | gene rule | PMID
Propinol Adenylate:Coa Ligase (AMP-Forming) Ec:6.2.1.17 Ec:6.2.1.1 | Propinol adenylate + CoA <-> AMP + H+ + Propanoyl-CoA | cytosol | - | Paraburkholderia_fungorum_MAG_02__testmultiplegenomes.RAST.CDS.7258 or Paraburkholderia_fungorum_MAG_02__testmultiplegenomes.RAST.CDS.8132 | -
Isocitrate:NADP+ Oxidoreductase (Decarboxylating) Ec:1.1.1.42 | Isocitrate + NADP+ <-> oxalatosuccinate(3-) + H+ + NADPH | cytosol | 1.1.1.42 | Paraburkholderia_fungorum_MAG_02__testmultiplegenomes.RAST.CDS.7356 or Paraburkholderia_fungorum_MAG_02__testmultiplegenomes.RAST.CDS.3440 | -
Oxalosuccinate:NADP+ Oxidoreductase (Decarboxylating) Ec:1.1.1.42 | oxalatosuccinate(3-) + H+ -> 2-Oxoglutarate + CO2 | cytosol | 1.1.1.42 | Paraburkholderia_fungorum_MAG_02__testmultiplegenomes.RAST.CDS.7356 or Paraburkholderia_fungorum_MAG_02__testmultiplegenomes.RAST.CDS.3440 | -

Subsystem: Unassigned